Quinolate metabolism in Sagittarius serpentarius

Class: Secondary metabolite metabolism. Proteins placed by automatic annotation (unreviewed entries).

Member: aminocarboxymuconate-semialdehyde decarboxylase (EC 4.1.1.45). Genes: Acmsd (SAGSER_R08966, A0A7L2HT33)
  (2Z,4Z)-2-amino-3-carboxymuconate 6-semialdehyde + H(+) = 2-aminomuconate 6-semialdehyde + CO2 [RHEA:16557]
